A KEGG organism pathway
Organism: Paraburkholderia bonniea (Prokaryotes > Bacteria > Betaproteobacteria > Paraburkholderia)
Genes are placed on KEGG's reference pathway by orthology. The organism may not use every step.

Reaction sequence 1 (genes listed for only part of it)
1. Sulfur-carrier protein => Adenylyl-[sulfur-carrier protein]. Reaction R07459. No gene is listed for this step.
2. Adenylyl-[sulfur-carrier protein] => Thiocarboxy-[sulfur-carrier protein]. Reaction R07461. No gene is listed for this step.
3. New starting compound: Glycine => Iminoglycine. Glycine + Oxygen <=> Iminoglycine + Hydrogen peroxide (R07463, EC 1.4.3.19). Catalysed by glycine oxidase: QS306_02690.
4. 1-Deoxy-D-xylulose 5-phosphate + Iminoglycine + Thiocarboxy-[sulfur-carrier protein] => 2-[(2R,5Z)-2-Carboxy-4-methylthiazol-5(2H)-ylidene]ethyl phosphate. 1-Deoxy-D-xylulose 5-phosphate + Iminoglycine + Thiocarboxy-[sulfur-carrier protein] <=> 2-[(2R,5Z)-2-Carboxy-4-methylthiazol-5(2H)-ylidene]ethyl phosphate + Sulfur-carrier protein + 2 H2O (R10247, EC 2.8.1.10). Catalysed by thiazole synthase: QS306_02700.
5. 2-[(2R,5Z)-2-Carboxy-4-methylthiazol-5(2H)-ylidene]ethyl phosphate => 2-(2-Carboxy-4-methylthiazol-5-yl)ethyl phosphate. Reaction R09977. No gene is listed for this step.
6. New starting compound: Aminoimidazole ribotide => 4-Amino-2-methyl-5-(phosphooxymethyl)pyrimidine. Aminoimidazole ribotide + S-Adenosyl-L-methionine <=> 4-Amino-2-methyl-5-(phosphooxymethyl)pyrimidine + 5'-Deoxyadenosine + L-Methionine + Formate + CO (R03472, EC 4.1.99.17). Catalysed by phosphomethylpyrimidine synthase: thiC (QS306_05435).
7. 4-Amino-2-methyl-5-(phosphooxymethyl)pyrimidine => 4-Amino-5-hydroxymethyl-2-methylpyrimidine diphosphate. ATP + 4-Amino-2-methyl-5-(phosphooxymethyl)pyrimidine <=> ADP + 4-Amino-5-hydroxymethyl-2-methylpyrimidine diphosphate (R04509, EC 2.7.4.7). Catalysed by hydroxymethylpyrimidine/phosphomethylpyrimidine kinase: thiD (QS306_08800), QS306_10850.
8. 4-Amino-5-hydroxymethyl-2-methylpyrimidine diphosphate + 2-(2-Carboxy-4-methylthiazol-5-yl)ethyl phosphate => Thiamin monophosphate. 4-Amino-5-hydroxymethyl-2-methylpyrimidine diphosphate + 2-(2-Carboxy-4-methylthiazol-5-yl)ethyl phosphate <=> Thiamin monophosphate + Diphosphate + CO2 (R10712, EC 2.5.1.3). Catalysed by thiamine-phosphate pyrophosphorylase: thiE (QS306_02705), QS306_13795.
9. Thiamin monophosphate => Thiamin diphosphate. ATP + Thiamin monophosphate <=> ADP + Thiamin diphosphate (R00617, EC 2.7.4.16). Catalysed by thiamine-monophosphate kinase: thiL (QS306_12325).

Reaction sequence 2 (genes listed for only part of it)
1. 5-(2-Hydroxyethyl)-4-methylthiazole => 4-Methyl-5-(2-phosphooxyethyl)thiazole. Reaction R04448. No gene is listed for this step.
2. New starting compound: 4-Amino-5-hydroxymethyl-2-methylpyrimidine => 4-Amino-2-methyl-5-(phosphooxymethyl)pyrimidine. ATP + 4-Amino-5-hydroxymethyl-2-methylpyrimidine <=> ADP + 4-Amino-2-methyl-5-(phosphooxymethyl)pyrimidine (R03471, EC 2.7.1.49). Catalysed by hydroxymethylpyrimidine/phosphomethylpyrimidine kinase: thiD, QS306_10850.
3. 4-Amino-2-methyl-5-(phosphooxymethyl)pyrimidine => 4-Amino-5-hydroxymethyl-2-methylpyrimidine diphosphate. Reaction R04509 (thiD, QS306_10850), as in step 7 of reaction sequence 1.
4. 4-Amino-5-hydroxymethyl-2-methylpyrimidine diphosphate + 4-Methyl-5-(2-phosphooxyethyl)thiazole => Thiamin monophosphate. 4-Amino-5-hydroxymethyl-2-methylpyrimidine diphosphate + 4-Methyl-5-(2-phosphooxyethyl)thiazole <=> Diphosphate + Thiamin monophosphate (R03223, EC 2.5.1.3). Catalysed by thiamine-phosphate pyrophosphorylase: thiE, QS306_13795.

Further reactions
* Thiamin monophosphate => Thiamine. Thiamin monophosphate + H2O <=> Thiamine + Orthophosphate (R02135, EC 3.1.3.100). Catalysed by ribosome biogenesis GTPase / thiamine phosphate phosphatase: rsgA (QS306_05055).
* Thiamin diphosphate => Thiamin monophosphate. Thiamin diphosphate + H2O <=> Thiamin monophosphate + Orthophosphate (R00615, EC 3.6.1.-). Catalysed by ribosome biogenesis GTPase / thiamine phosphate phosphatase: rsgA.
* Thiamin diphosphate => Thiamin triphosphate. Thiamin diphosphate + ADP <=> Thiamin triphosphate + AMP (R11319, EC 2.7.4.3). Catalysed by adenylate kinase: adk (QS306_11235).
* D-Glyceraldehyde 3-phosphate + Pyruvate => 1-Deoxy-D-xylulose 5-phosphate. Pyruvate + D-Glyceraldehyde 3-phosphate <=> 1-Deoxy-D-xylulose 5-phosphate + CO2 (R05636, EC 2.2.1.7). Catalysed by 1-deoxy-D-xylulose-5-phosphate synthase: dxs (QS306_09560).
* [Enzyme]-cysteine + L-Cysteine => [Enzyme]-S-sulfanylcysteine. [Enzyme]-cysteine + L-Cysteine <=> [Enzyme]-S-sulfanylcysteine + L-Alanine (R07460, EC 2.8.1.7). Catalysed by cysteine desulfurase: QS306_05880.

This pathway is Thiamine metabolism - Paraburkholderia bonniea.
KEGG pathway pbon00730
Class: Metabolism > Metabolism of cofactors and vitamins
